RNA processing > mRNA silencing > miRNA pathway > DCL1-HYL1 miRNA biogenesis complex
Brachypodium distachyon, MapMan bin assignment (PLAZA 5.0)

Identifier: 16.9.2.1
Parent bin: RNA processing > mRNA silencing > miRNA pathway
Child terms with annotated genes: RNA processing > mRNA silencing > miRNA pathway > DCL1-HYL1 miRNA biogenesis complex > endoribonuclease component DCL1 (1); RNA processing > mRNA silencing > miRNA pathway > DCL1-HYL1 miRNA biogenesis complex > component HYL1 (1); RNA processing > mRNA silencing > miRNA pathway > DCL1-HYL1 miRNA biogenesis complex > component SERRATE (3); RNA processing > mRNA silencing > miRNA pathway > DCL1-HYL1 miRNA biogenesis complex > component TOUGH (1)

RNA processing > mRNA silencing > miRNA pathway > DCL1-HYL1 miRNA biogenesis complex > endoribonuclease component DCL1 (1):
- LOC100842689 (endoribonuclease Dicer homolog 1)

RNA processing > mRNA silencing > miRNA pathway > DCL1-HYL1 miRNA biogenesis complex > component HYL1 (1):
- LOC100844921 (double-stranded RNA-binding protein 8)

RNA processing > mRNA silencing > miRNA pathway > DCL1-HYL1 miRNA biogenesis complex > component SERRATE (3):
LOC100824397, LOC100834422, LOC100839798

RNA processing > mRNA silencing > miRNA pathway > DCL1-HYL1 miRNA biogenesis complex > component TOUGH (1):
LOC100831112
